# Enzyme classification > EC_2 transferases > EC_2.6 transferase transferring nitrogenous group

Organism: Lupinus albus
Source: MapMan bin assignment (PLAZA 5.0)

Genes assigned to this bin (2):
- Lalb_Chr09g0326171
- Lalb_Chr18g0051491

Identifier: 50.2.6
Parent bin: Enzyme classification > EC_2 transferases
